Organism: Candidatus Erwinia haradaeae. Proteins placed by automatic annotation (unreviewed entries).

Member: glycine hydroxymethyltransferase (EC 2.1.2.1). Genes: glyA (ERCIPSTX3056_528, A0A451DKY1)
  (6R)-5,10-methylene-5,6,7,8-tetrahydrofolate + glycine + H2O = (6S)-5,6,7,8-tetrahydrofolate + L-serine [RHEA:15481]
Member: methylenetetrahydrofolate dehydrogenase (NADP(+)) (EC 1.5.1.5); methenyltetrahydrofolate cyclohydrolase (EC 3.5.4.9). Genes: folD (ERCIPSTX3056_075, A0A451DIV3)
  (6R)-5,10-methylene-5,6,7,8-tetrahydrofolate + NADP(+) = (6R)-5,10-methenyltetrahydrofolate + NADPH [RHEA:22812]
  (6R)-5,10-methenyltetrahydrofolate + H2O = (6R)-10-formyltetrahydrofolate + H(+) [RHEA:23700]

Pathway: tetrahydrofolate interconversion (one-carbon metabolism) in Candidatus Erwinia haradaeae.
